A KEGG organism pathway
Organism: Metallosphaera sedula DSM 5348 (Prokaryotes > Archaea > Thermoproteota > Metallosphaera)
Genes are placed on KEGG's reference pathway by orthology. The organism may not use every step.

Reaction sequence 1:
1. L-Glutamine => Carbamoyl phosphate. 2 ATP + L-Glutamine + HCO3- + H2O <=> 2 ADP + Orthophosphate + L-Glutamate + Carbamoyl phosphate (R00575, EC 6.3.5.5). Catalysed by carbamoyl-phosphate synthase large subunit: Msed_1990; carbamoyl-phosphate synthase small subunit: Msed_1989.
2. Carbamoyl phosphate => N-Carbamoyl-L-aspartate. Carbamoyl phosphate + L-Aspartate <=> Orthophosphate + N-Carbamoyl-L-aspartate (R01397, EC 2.1.3.2). Catalysed by aspartate carbamoyltransferase catalytic subunit: Msed_1964; aspartate carbamoyltransferase regulatory subunit: Msed_1963.
3. N-Carbamoyl-L-aspartate <=> (S)-Dihydroorotate. (S)-Dihydroorotate + H2O <=> N-Carbamoyl-L-aspartate (R01993, EC 3.5.2.3). Catalysed by dihydroorotase: Msed_1961.
4. (S)-Dihydroorotate <=> Orotate. (S)-Dihydroorotate + Fumarate <=> Orotate + Succinate (R01867, EC 1.3.98.1). Catalysed by dihydroorotate dehydrogenase (fumarate): Msed_1960.
5. Orotate + 5-Phospho-alpha-D-ribose 1-diphosphate <=> Orotidine 5'-phosphate. Orotidine 5'-phosphate + Diphosphate <=> Orotate + 5-Phospho-alpha-D-ribose 1-diphosphate (R01870, EC 2.4.2.10). Catalysed by orotate phosphoribosyltransferase: Msed_1965.
6. Orotidine 5'-phosphate => UMP. Orotidine 5'-phosphate <=> UMP + CO2 (R00965, EC 4.1.1.23). Catalysed by orotidine-5'-phosphate decarboxylase: Msed_1966.

Reaction sequence 2:
1. UMP <=> UDP. ATP + UMP <=> ADP + UDP (R00158, EC 2.7.4.22). Catalysed by uridylate kinase: Msed_1763.
2. UDP <=> UTP. ATP + UDP <=> ADP + UTP (R00156, EC 2.7.4.6). Catalysed by nucleoside-diphosphate kinase: Msed_0029.
3. UTP => CTP. ATP + UTP + Ammonia <=> ADP + Orthophosphate + CTP (R00571, EC 6.3.4.2). Catalysed by CTP synthase: Msed_0228. Alternatively: ATP + UTP + L-Glutamine + H2O <=> ADP + Orthophosphate + CTP + L-Glutamate (R00573, EC 6.3.4.2). Catalysed by CTP synthase: Msed_0228.
4. CTP <=> CDP. ATP + CDP <=> ADP + CTP (R00570, EC 2.7.4.6). Catalysed by nucleoside-diphosphate kinase: Msed_0029.

Reaction sequence 3:
1. ADP => dADP. dADP + Thioredoxin disulfide + H2O <=> Thioredoxin + ADP (R02017, EC 1.17.4.1). Catalysed by ribonucleoside-diphosphate reductase alpha chain: Msed_1716; ribonucleoside-diphosphate reductase beta chain: Msed_1317.
2. dADP => dATP. ATP + dADP <=> ADP + dATP (R01137, EC 2.7.4.6). Catalysed by nucleoside-diphosphate kinase: Msed_0029.
3. New starting compound: GDP => dGDP. dGDP + Thioredoxin disulfide + H2O <=> GDP + Thioredoxin (R02019, EC 1.17.4.1). Catalysed by ribonucleoside-diphosphate reductase alpha chain: Msed_1716; ribonucleoside-diphosphate reductase beta chain: Msed_1317.
4. dGDP => dGTP. ATP + dGDP <=> ADP + dGTP (R01857, EC 2.7.4.6). Catalysed by nucleoside-diphosphate kinase: Msed_0029.
5. New starting compound: CDP => dCDP. dCDP + Thioredoxin disulfide + H2O <=> Thioredoxin + CDP (R02024, EC 1.17.4.1). Catalysed by ribonucleoside-diphosphate reductase alpha chain: Msed_1716; ribonucleoside-diphosphate reductase beta chain: Msed_1317.
6. dCDP <=> dCTP. ATP + dCDP <=> ADP + dCTP (R02326, EC 2.7.4.6). Catalysed by nucleoside-diphosphate kinase: Msed_0029.
7. New starting compound: UDP => dUDP. dUDP + Thioredoxin disulfide + H2O <=> Thioredoxin + UDP (R02018, EC 1.17.4.1). Catalysed by ribonucleoside-diphosphate reductase alpha chain: Msed_1716; ribonucleoside-diphosphate reductase beta chain: Msed_1317.
8. dUDP <=> dUTP. ATP + dUDP <=> ADP + dUTP (R02331, EC 2.7.4.6). Catalysed by nucleoside-diphosphate kinase: Msed_0029.

Reaction sequence 4 (genes listed for only part of it):
1. UDP => dUDP. Reaction R02018 (Msed_1716, Msed_1317), as in step 7 of reaction sequence 3.
2. dUDP <=> dUTP. Reaction R02331 (Msed_0029), as in step 8 of reaction sequence 3.
3. dUTP => dUMP. Reaction R02100. No gene is listed for this step.
4. dUMP => dTMP. 5,10-Methylenetetrahydrofolate + dUMP + NADPH + H+ <=> Tetrahydrofolate + dTMP + NADP+ (R06613, EC 2.1.1.148). Catalysed by thymidylate synthase (FAD): Msed_1894.
5. dTMP => dTDP. ATP + dTMP <=> ADP + dTDP (R02094, EC 2.7.4.9). Catalysed by dTMP kinase: Msed_0979, Msed_0980, Msed_2036.
6. dTDP <=> dTTP. ATP + dTDP <=> ADP + dTTP (R02093, EC 2.7.4.6). Catalysed by nucleoside-diphosphate kinase: Msed_0029.

Further reactions:
  Uracil => UMP. UMP + Diphosphate <=> Uracil + 5-Phospho-alpha-D-ribose 1-diphosphate (R00966, EC 2.4.2.9). Catalysed by uracil phosphoribosyltransferase: Msed_0026.
  dUMP => dUDP. ATP + dUMP <=> ADP + dUDP (R02098, EC 2.7.4.9). Catalysed by dTMP kinase: Msed_0979, Msed_0980, Msed_2036.
  CMP <=> CDP. ATP + CMP <=> ADP + CDP (R00512, EC 2.7.4.25). Catalysed by CMP/dCMP kinase: Msed_0118.
  dCMP <=> dCDP. ATP + dCMP <=> ADP + dCDP (R01665, EC 2.7.4.25). Catalysed by CMP/dCMP kinase: Msed_0118.
  2'-Deoxy-5-hydroxymethylcytidine-5'-diphosphate => 2'-Deoxy-5-hydroxymethylcytidine-5'-triphosphate. 2'-Deoxy-5-hydroxymethylcytidine-5'-diphosphate + ATP <=> 2'-Deoxy-5-hydroxymethylcytidine-5'-triphosphate + ADP (R00139, EC 2.7.4.6). Catalysed by nucleoside-diphosphate kinase: Msed_0029.
  Deoxycytidine => Deoxyuridine. Deoxycytidine + H2O <=> Deoxyuridine + Ammonia (R02485, EC 3.5.4.5). Catalysed by cytidine deaminase: Msed_0025.
  dCTP => dUTP. dCTP + H2O <=> dUTP + Ammonia (R02325, EC 3.5.4.13). Catalysed by dCTP deaminase: Msed_0151, Msed_1391.
  Cytidine => Uridine. Cytidine + H2O <=> Uridine + Ammonia (R01878, EC 3.5.4.5). Catalysed by cytidine deaminase: Msed_0025.

Name of this pathway: Pyrimidine metabolism - Metallosphaera sedula DSM 5348
KEGG pathway mse00240
Class: Metabolism > Nucleotide metabolism

Modules complete in this genome:
  De novo pyrimidine biosynthesis, glutamine (+ PRPP) => UMP (M00051)
  Pyrimidine ribonucleotide biosynthesis, UMP => UDP/UTP,CDP/CTP (M00052)
  Deoxyribonucleotide biosynthesis, ADP/GDP/CDP/UDP => dATP/dGTP/dCTP/dUTP (M00053)
